Organism: Carex littledalei. Proteins placed by automatic annotation (unreviewed entries).

Sub-pathway: S-adenosylmethioninamine from S-adenosyl-L-methionine
Step 1 of 1: adenosylmethionine decarboxylase (EC 4.1.1.50). Genes: FCM35_KLT16635 (A0A833W0D1)
  S-adenosyl-L-methionine + H(+) = S-adenosyl 3-(methylsulfanyl)propylamine + CO2 [RHEA:15981]

Pathway: S-adenosylmethioninamine biosynthesis (amine and polyamine biosynthesis) in Carex littledalei.
